Pyrimidine metabolism - Nocardioides aquaticus
KEGG pathway naqu00240
Organism: Nocardioides aquaticus (Prokaryotes > Bacteria > Actinomycetota > Nocardioides)
Derived from the reference map by orthology, which does not show that the pathway is active here.
Class: Metabolism > Nucleotide metabolism

Pyrimidine ribonucleotide biosynthesis, UMP => UDP/UTP,CDP/CTP (module M00052, complete in this genome):
(1) UMP <=> UDP. ATP + UMP <=> ADP + UDP (R00158, EC 2.7.4.22). Catalysed by uridylate kinase: pyrH (ENKNEFLB_01414).
(2) UDP <=> UTP. ATP + UDP <=> ADP + UTP (R00156, EC 2.7.4.6). Catalysed by nucleoside-diphosphate kinase: ndk (ENKNEFLB_03368).
(3) UTP => CTP. ATP + UTP + Ammonia <=> ADP + Orthophosphate + CTP (R00571, EC 6.3.4.2). Catalysed by CTP synthase: pyrG (ENKNEFLB_02055). Alternatively: ATP + UTP + L-Glutamine + H2O <=> ADP + Orthophosphate + CTP + L-Glutamate (R00573, EC 6.3.4.2). Catalysed by CTP synthase: pyrG.
(4) CTP <=> CDP. ATP + CDP <=> ADP + CTP (R00570, EC 2.7.4.6). Catalysed by nucleoside-diphosphate kinase: ndk.

De novo pyrimidine biosynthesis, glutamine (+ PRPP) => UMP (module M00051, partly present):
(1) L-Glutamine => Carbamoyl phosphate. 2 ATP + L-Glutamine + HCO3- + H2O <=> 2 ADP + Orthophosphate + L-Glutamate + Carbamoyl phosphate (R00575, EC 6.3.5.5). Catalysed by carbamoyl-phosphate synthase large subunit: carB (ENKNEFLB_02744); carbamoyl-phosphate synthase small subunit: carA (ENKNEFLB_02745).
(2) Carbamoyl phosphate => N-Carbamoyl-L-aspartate. Carbamoyl phosphate + L-Aspartate <=> Orthophosphate + N-Carbamoyl-L-aspartate (R01397, EC 2.1.3.2). Catalysed by aspartate carbamoyltransferase catalytic subunit: pyrB (ENKNEFLB_02750).
(3) N-Carbamoyl-L-aspartate <=> (S)-Dihydroorotate. (S)-Dihydroorotate + H2O <=> N-Carbamoyl-L-aspartate (R01993, EC 3.5.2.3). Catalysed by dihydroorotase: pyrC (ENKNEFLB_02749).
(4) (S)-Dihydroorotate <=> Orotate. (S)-Dihydroorotate + Quinone <=> Orotate + Hydroquinone (R01868, EC 1.3.5.2). Catalysed by dihydroorotate dehydrogenase: pyrD_2 (ENKNEFLB_02743). Alternatively: (S)-Dihydroorotate + NAD+ <=> Orotate + H+ + NADH (R01869, EC 1.3.1.14). Catalysed by dihydroorotate dehydrogenase electron transfer subunit: ENKNEFLB_02742; dihydroorotate dehydrogenase (NAD+) catalytic subunit: pyrD_1 (ENKNEFLB_02741).
(5) Orotate + 5-Phospho-alpha-D-ribose 1-diphosphate <=> Orotidine 5'-phosphate. Orotidine 5'-phosphate + Diphosphate <=> Orotate + 5-Phospho-alpha-D-ribose 1-diphosphate (R01870, EC 2.4.2.10). Catalysed by orotate phosphoribosyltransferase: pyrE_2 (ENKNEFLB_04175).
(6) Orotidine 5'-phosphate => UMP. Orotidine 5'-phosphate <=> UMP + CO2 (R00965, EC 4.1.1.23). Catalysed by orotidine-5'-phosphate decarboxylase: pyrF (ENKNEFLB_02740).

Pyrimidine deoxyribonucleotide biosynthesis, UDP => dTTP (module M00938, partly present):
(1) UDP => dUDP. dUDP + Thioredoxin disulfide + H2O <=> Thioredoxin + UDP (R02018, EC 1.17.4.1). Catalysed by ribonucleoside-diphosphate reductase alpha chain: nrdJ (ENKNEFLB_03919).
(2) dUDP <=> dUTP. ATP + dUDP <=> ADP + dUTP (R02331, EC 2.7.4.6). Catalysed by nucleoside-diphosphate kinase: ndk.
(3) dUTP => dUMP. dUTP + H2O <=> dUMP + Diphosphate (R02100, EC 3.6.1.23). Catalysed by dUTP diphosphatase: dut (ENKNEFLB_02592).
(4) dUMP => dTMP. dUMP + 5,10-Methylenetetrahydrofolate <=> Dihydrofolate + dTMP (R02101, EC 2.1.1.45). Catalysed by thymidylate synthase: thyA (ENKNEFLB_02967).
(5) dTMP => dTDP. ATP + dTMP <=> ADP + dTDP (R02094, EC 2.7.4.9). Catalysed by dTMP kinase: tmk_1 (ENKNEFLB_00427).
(6) dTDP <=> dTTP. ATP + dTDP <=> ADP + dTTP (R02093, EC 2.7.4.6). Catalysed by nucleoside-diphosphate kinase: ndk.

Deoxyribonucleotide biosynthesis, ADP/GDP/CDP/UDP => dATP/dGTP/dCTP/dUTP (module M00053, partly present):
(1) ADP => dADP. dADP + Thioredoxin disulfide + H2O <=> Thioredoxin + ADP (R02017, EC 1.17.4.1). Catalysed by ribonucleoside-diphosphate reductase alpha chain: nrdJ.
(2) dADP => dATP. ATP + dADP <=> ADP + dATP (R01137, EC 2.7.4.6). Catalysed by nucleoside-diphosphate kinase: ndk.
(3) New starting compound: GDP => dGDP. dGDP + Thioredoxin disulfide + H2O <=> GDP + Thioredoxin (R02019, EC 1.17.4.1). Catalysed by ribonucleoside-diphosphate reductase alpha chain: nrdJ.
(4) dGDP => dGTP. ATP + dGDP <=> ADP + dGTP (R01857, EC 2.7.4.6). Catalysed by nucleoside-diphosphate kinase: ndk.
(5) New starting compound: CDP => dCDP. dCDP + Thioredoxin disulfide + H2O <=> Thioredoxin + CDP (R02024, EC 1.17.4.1). Catalysed by ribonucleoside-diphosphate reductase alpha chain: nrdJ.
(6) dCDP <=> dCTP. ATP + dCDP <=> ADP + dCTP (R02326, EC 2.7.4.6). Catalysed by nucleoside-diphosphate kinase: ndk.
(7) New starting compound: UDP => dUDP. Reaction R02018 (nrdJ), as in step 1 of module M00938.
(8) dUDP <=> dUTP. Reaction R02331 (ndk), as in step 2 of module M00938.

Further reactions:
  Uracil => UMP. UMP + Diphosphate <=> Uracil + 5-Phospho-alpha-D-ribose 1-diphosphate (R00966, EC 2.4.2.9). Catalysed by uracil phosphoribosyltransferase: upp (ENKNEFLB_00325); pyrimidine operon attenuation protein / uracil phosphoribosyltransferase: pyrR (ENKNEFLB_02751).
  UMP => Uridine. UMP + H2O <=> Uridine + Orthophosphate (R00963, EC 3.1.3.5). Catalysed by 5'-nucleotidase: hdpA (ENKNEFLB_01787).
  Uracil <=> Pseudouridine 5'-phosphate. Uracil + D-Ribose 5-phosphate <=> Pseudouridine 5'-phosphate + H2O (R01055, EC 4.2.1.70). Catalysed by pseudouridylate synthase: psuG (ENKNEFLB_04412).
  dUMP => dUDP. ATP + dUMP <=> ADP + dUDP (R02098, EC 2.7.4.9). Catalysed by dTMP kinase: tmk_1.
  dUMP => Deoxyuridine. dUMP + H2O <=> Deoxyuridine + Orthophosphate (R02102, EC 3.1.3.5). Catalysed by 5'-nucleotidase: hdpA.
  Deoxyuridine => dUMP. ATP + Deoxyuridine <=> ADP + dUMP (R02099, EC 2.7.1.21). Catalysed by thymidine kinase: tdk (ENKNEFLB_02601).
  Deoxyuridine <=> Uracil. Deoxyuridine + Orthophosphate <=> Uracil + 2-Deoxy-D-ribose 1-phosphate (R02484, EC 2.4.2.4). Catalysed by thymidine phosphorylase: deoA (ENKNEFLB_01207).
  dTMP => Thymidine. dTMP + H2O <=> Thymidine + Orthophosphate (R01569, EC 3.1.3.5). Catalysed by 5'-nucleotidase: hdpA.
  Thymidine => dTMP. ATP + Thymidine <=> ADP + dTMP (R01567, EC 2.7.1.21). Catalysed by thymidine kinase: tdk.
  Thymidine <=> Thymine + 2-Deoxy-D-ribose 1-phosphate. Thymidine + Orthophosphate <=> Thymine + 2-Deoxy-D-ribose 1-phosphate (R01570, EC 2.4.2.4). Catalysed by thymidine phosphorylase: deoA.
  dTTP => dTMP. dTTP + H2O <=> dTMP + Diphosphate (R11323, EC 3.6.1.-). Catalysed by nucleoside triphosphate pyrophosphatase: ENKNEFLB_01238.
  UTP => UMP. UTP + H2O <=> UMP + Diphosphate (R00662, EC 3.6.1.-). Catalysed by nucleoside triphosphate pyrophosphatase: ENKNEFLB_01238.
  CTP => CMP. CTP + H2O <=> CMP + Diphosphate (R00515, EC 3.6.1.-). Catalysed by nucleoside triphosphate pyrophosphatase: ENKNEFLB_01238.
  CMP => Cytidine. CMP + H2O <=> Cytidine + Orthophosphate (R00511, EC 3.1.3.5). Catalysed by 5'-nucleotidase: hdpA.
  CMP <=> CDP. ATP + CMP <=> ADP + CDP (R00512, EC 2.7.4.25). Catalysed by CMP/dCMP kinase: cmk_1 (ENKNEFLB_02072).
  dCMP => Deoxycytidine. dCMP + H2O <=> Deoxycytidine + Orthophosphate (R01664, EC 3.1.3.5). Catalysed by 5'-nucleotidase: hdpA.
  dCMP <=> dCDP. ATP + dCMP <=> ADP + dCDP (R01665, EC 2.7.4.25). Catalysed by CMP/dCMP kinase: cmk_1.
  2'-Deoxy-5-hydroxymethylcytidine-5'-diphosphate => 2'-Deoxy-5-hydroxymethylcytidine-5'-triphosphate. 2'-Deoxy-5-hydroxymethylcytidine-5'-diphosphate + ATP <=> 2'-Deoxy-5-hydroxymethylcytidine-5'-triphosphate + ADP (R00139, EC 2.7.4.6). Catalysed by nucleoside-diphosphate kinase: ndk.
  Deoxycytidine => Deoxyuridine. Deoxycytidine + H2O <=> Deoxyuridine + Ammonia (R02485, EC 3.5.4.5). Catalysed by cytidine deaminase: cdd (ENKNEFLB_01205).
  dCTP => dUTP. dCTP + H2O <=> dUTP + Ammonia (R02325, EC 3.5.4.13). Catalysed by dCTP deaminase: dcd (ENKNEFLB_04264).
  Cytidine => Uridine. Cytidine + H2O <=> Uridine + Ammonia (R01878, EC 3.5.4.5). Catalysed by cytidine deaminase: cdd.

Modules complete in this genome:
  Pyrimidine ribonucleotide biosynthesis, UMP => UDP/UTP,CDP/CTP (M00052)
